2803918.3 (emmamglass/ProbioticsAndWomensHealth): Ascorbate and aldarate metabolism
Organism: Marinobacter mangrovi
4 reactions and 7 genes.
The model file names no subsystems; reactions are grouped by the subsystem or pathway that their identifiers have in BiGG, VMH, KEGG or MetaCyc, so a group may be only a fragment of its pathway.
Identifiers like bxe:Bxe_A0172 are KEGG genes, often of other species, which seem to stand in for this genome's matching genes.

1. D-Glucuronolactone:NAD+ oxidoreductase, EC 1.2.1.3
   Glucurone + 2 H2O + NAD <=> D-Glucarate + NADH + 3 H+  (cytosol)
   Genes: bxe:Bxe_A0172 or mad:HP15_3945 or sld:T261_0279

2. L-Arabinono-1,4-lactone lactonohydrolase, EC 3.1.1.15
   L-Arabinono-1,4-lactone + H2O <=> L-Arabinonate + H+  (cytosol)
   Genes: dea:FPZ08_14770

3. L-Arabinonate hydro-lyase, EC 4.2.1.25
   L-Arabinonate => 2-Dehydro-3-deoxy-L-pentonate + H2O  (cytosol)
   Genes: haf:C8233_04680 or svc:STVA_30460

4. L-ascorbate 6-phosphate lactonase, EC 3.1.1.-
   L-Ascorbate 6-phosphate + H2O <=> 3-keto-L-gulonate-6-phosphate  (cytosol)
   Genes: plh:VT85_18200